Organism: Ficus carica

Inferred computationally, by protein orthology, from the curated rice pathway; names of forms and residue numbers follow that pathway's proteins.

Steps in order:

Step 1. ATP phosphoribosyltransferase
Equation: PRPP + ATP → phosphoribosyl-ATP + PPi
Location: plastid stroma
Catalysed by: FCD_00014101, ATP phosphoribosyltransferase activity (EC 2.4.2.17)
Where:
  PRPP = 5-O-phosphono-alpha-D-ribofuranosyl diphosphate
  phosphoribosyl-ATP = 1-(5-phospho-D-ribosyl)-ATP
Leads to: step 2

Step 2. Phosphoribosyl-ATP pyrophosphatase
Equation: phosphoribosyl-ATP + H2O → PPi + phosphoribosyl-AMP
Location: plastid stroma
Catalysed by: FCD_00022754, phosphoribosyl-ATP diphosphatase activity (EC 3.6.1.31)
Where:
  phosphoribosyl-AMP = 1-(5-phospho-beta-D-ribosyl)-5'-AMP
Leads to: step 3

Step 3. Phosphoribosyl-AMP cyclohydrolase
Equation: phosphoribosyl-AMP + H2O → phosphoribosylformiminoAICAR-phosphate
Location: plastid stroma
Catalysed by: FCD_00022754, phosphoribosyl-AMP cyclohydrolase activity (EC 3.5.4.19)
Where:
  phosphoribosylformiminoAICAR-phosphate = 1-(5-phospho-beta-D-ribosyl)-5-[(5-phospho-beta-D-ribosylamino)methylideneamino]imidazole-4-carboxamide
Leads to: step 4

Step 4. N-(5'-phospho-D-ribosylformimino)-5-amino-1-(5''-phosphoribosyl)-4- imidazole carboxamide isomerase
Equation: phosphoribosylformiminoAICAR-phosphate → phosphoribulosylformimino-AICAR-P
Location: plastid stroma
Catalysed by: FCD_00007480, 1-(5-phosphoribosyl)-5-[(5-phosphoribosylamino)methylideneamino]imidazole-4-carboxamide isomerase activity (EC 5.3.1.16)
Where:
  phosphoribulosylformimino-AICAR-P = 5-[(5-phospho-1-deoxy-D-ribulos-1-ylimino)methylamino]-1-(5-phospho-beta-D-ribosyl)imidazole-4-carboxamide
Leads to: step 5

Step 5. Imidazoleglycerol phosphate synthase
Equation: phosphoribulosylformimino-AICAR-P + L-Gln → D-erythro-imidazole-glycerol-phosphate + L-Glu + AICAR
Location: plastid stroma
Catalysed by: FCD_00007480, pentosyltransferase activity (EC 2.4.2)
Where:
  L-Gln = L-glutamine zwitterion
  D-erythro-imidazole-glycerol-phosphate = D-erythro-1-(imidazol-4-yl)glycerol 3-phosphate
  L-Glu = L-glutamate(1-)
  AICAR = 5-amino-1-(5-phospho-D-ribosyl)imidazole-4-carboxamide(2-)

Step 6. Histidinol-phosphate aminotransferase
Equation: imidazole acetol-phosphate + L-Glu → L-histidinol-phosphate + 2OG
Location: plastid stroma
Catalysed by: Homologues of histidinol-phosphate transferase (LOC_OS02G47940.1), L-histidinol-phosphate:2-oxoglutarate transaminase activity (EC 2.6.1.9)
Where:
  imidazole acetol-phosphate = 3-(imidazol-4-yl)-2-oxopropyl dihydrogen phosphate
  2OG = 2-oxoglutarate(2-)
  Homologues of histidinol-phosphate transferase (LOC_OS02G47940.1) = any of FCD_00001221, FCD_00026048
Leads to: step 7

Step 7. Histidinol-phosphatase
Equation: L-histidinol-phosphate + H2O → L-histidinol + Pi
Location: plastid stroma
Catalysed by: FCD_00025736, histidinol-phosphatase activity (EC 3.1.3.15)
Leads to: step 8

Step 8. Histidinol dehydrogenase
Equation: L-histidinol + NAD+ → NADH + L-histidinal
Location: plastid stroma
Catalysed by: FCD_00021147, histidinol dehydrogenase activity (EC 1.1.1.23)
Leads to: step 9

Step 9. Histidinol dehydrogenase
Equation: NAD+ [plastid stroma] + H2O [plastid stroma] + L-histidinal [plastid stroma] → L-His [cytosol] + NADH [plastid stroma]
Catalysed by: FCD_00021147 [plastid stroma], histidinol dehydrogenase activity (EC 1.1.1.23)
Where:
  L-His = L-histidine zwitterion

Participating genes (7): FCD_00001221, FCD_00007480, FCD_00014101, FCD_00021147, FCD_00022754, FCD_00025736, FCD_00026048

Name of the pathway: Histidine biosynthesis I
Plant Reactome R-FCR-1119509; GO: L-histidine biosynthetic process (GO:0000105)

Parent pathway: Amino acid biosynthesis